A KEGG organism pathway
Organism: Pseudodesulfovibrio sediminis (Prokaryotes > Bacteria > Thermodesulfobacteriota > Pseudodesulfovibrio)
Genes are placed on KEGG's reference pathway by orthology. The organism may not use every step.

[Reactions]
- UDP-glucose <=> UDP-glucuronate. UDP-glucose + H2O + 2 NAD+ <=> UDP-glucuronate + 2 NADH + 2 H+ (R00286, EC 1.1.1.22). Catalysed by UDPglucose 6-dehydrogenase: ugd_1 (PSDVSF_02940), ugd_2 (PSDVSF_23590).
- D-Xylulose <=> D-Xylulose 5-phosphate. ATP + D-Xylulose <=> ADP + D-Xylulose 5-phosphate (R01639, EC 2.7.1.17). Catalysed by xylulokinase: xylB (PSDVSF_29740).
- D-Glucose 1-phosphate => UDP-glucose. UTP + D-Glucose 1-phosphate <=> Diphosphate + UDP-glucose (R00289, EC 2.7.7.9). Catalysed by UTP--glucose-1-phosphate uridylyltransferase: galU (PSDVSF_09130), PSDVSF_23620.
- D-Xylose <=> D-Xylulose (R01432, EC 5.3.1.5). Catalysed by xylose isomerase: xylA2 (PSDVSF_29730).
- D-Xylulose <=> D-Lyxose (R01898, EC 5.3.1.15). Catalysed by D-lyxose ketol-isomerase: PSDVSF_18510.
- D-Ribulose 5-phosphate <=> D-Xylulose 5-phosphate (R01529, EC 5.1.3.1). Catalysed by ribulose-phosphate 3-epimerase: rpe (PSDVSF_35300).

Name of this pathway: Pentose and glucuronate interconversions - Pseudodesulfovibrio sediminis
KEGG pathway psef00040
Class: Metabolism > Carbohydrate metabolism
